Translation factors in Aquifex aeolicus VF5

Genome GCF_000008625.1 (Aquificota); 12 of 21 orthologous groups present.

- TufA, Translation elongation factor EF-Tu, a GTPase (COG0050): AQ_RS00010 (WP_010879925.1, 405 aa), AQ_RS07585 (WP_010881259.1, 405 aa)
- Pth, Peptidyl-tRNA hydrolase (COG0193; EC 3.1.1.29): AQ_RS01395 (WP_010880175.1, 192 aa)
  an N-acyl-L-alpha-aminoacyl-tRNA + H2O = an N-acyl-L-amino acid + a tRNA + H(+)
- PrfA, Protein chain release factor RF1 (COG0216): AQ_RS03430 (WP_010880532.1, 362 aa)
- Efp, Translation elongation factor P (EF-P)/translation initiation factor 5A (eIF-5A) (COG0231): AQ_RS05365 (WP_010880878.1, 192 aa)
- Tsf, Translation elongation factor EF-Ts (COG0264): AQ_RS02845 (WP_164930635.1, 288 aa)
- InfC, Translation initiation factor IF-3 (COG0290): AQ_RS06970 (WP_010881156.1, 175 aa)
- InfA, Translation initiation factor IF-1 (COG0361): AQ_RS00325 (WP_010879986.1, 80 aa)
- FusA, Translation elongation factor EF-G, a GTPase (COG0480): AQ_RS00005 (WP_010879924.1, 699 aa)
- InfB, Translation initiation factor IF-2, a GTPase (COG0532): AQ_RS07975 (WP_010881330.1, 805 aa)
- PrfB, Protein chain release factor PrfB (COG1186): AQ_RS07210 (WP_010881199.1, 373 aa)
- eRF1, Peptide chain release factor 1 (eRF1) (COG1503): AQ_RS00815 (WP_010880076.1, 407 aa)
- SelB, Selenocysteine-specific translation elongation factor SelB (COG3276): AQ_RS04050 (WP_010880642.1, 582 aa)
Not found in this genome: SUI1 (COG0023), SUI2 (COG1093), GCD2 (COG1184), GCD7 (COG1601), TIF6 (COG1976), EFB1 (COG2092), PrfC (COG4108), TEF1 (COG5256), GCD11 (COG5257)
